Pathway: ABC transporters - Zobellia galactanivorans
KEGG pathway zga02010
Organism: Zobellia galactanivorans (Prokaryotes > Bacteria > Bacteroidota > Zobellia)
Projected from a reference pathway through KEGG orthologs, so not all of it need apply to this organism.
Class: Environmental Information Processing > Membrane transport

The ATP-binding cassette (ABC) transporters form one of the largest known protein families, and are widespread in bacteria, archaea, and eukaryotes. They couple ATP hydrolysis to active transport of a wide variety of substrates such as ions, sugars, lipids, sterols, peptides, proteins, and drugs. The structure of a prokaryotic ABC transporter usually consists of three components; typically two integral membrane proteins each having six transmembrane segments, two peripheral proteins that bind and hydrolyze ATP, and a periplasmic (or lipoprotein) substrate-binding protein. Many of the genes for the three components form operons as in fact observed in many bacterial and archaeal genomes. On the other hand, in a typical eukaryotic ABC transporter, the membrane spanning protein and the ATP-binding protein are fused, forming a multi-domain protein with the membrane-spanning domain (MSD) and the nucleotide-binding domain (NBD).

## Interactions and regulation (reference wiring, genes placed by orthology)
* Key: -> activation, -| inhibition, => induced expression, =| repressed expression, --- binding, -+- dissociation, ..> indirect effect, -/- lost interaction, ... state change.
* Nitrate/Nitrite/Cyanate is linked to the complex of nrtC + nrtD + nrtB + nrtA (relation type not given)
* Molybdate is linked to ZOBELLIA_2750 [modF] (relation type not given)
* Lipoprotein is linked to the complex of lolD/ZOBELLIA_4103 [lolD] + lolC/ZOBELLIA_1664 [lolC_E_F]/ZOBELLIA_2588 [lolC_E_F] (relation type not given)
* Lipopolysaccharide is linked to the complex of ZOBELLIA_2951 [lptB] + ZOBELLIA_3021 [lptG] + ZOBELLIA_4617 [lptF] (relation type not given)
* Phospholipid is linked to the complex of ZOBELLIA_3882 [mlaF]/ZOBELLIA_881 [mlaF] + ZOBELLIA_3883 [mlaE]/ZOBELLIA_880 [mlaE] + ZOBELLIA_3741 [mlaD]/ZOBELLIA_3881 [mlaD] (relation type not given)
* AI-2/D-Ribose/D-Xylose is linked to the complex of rbsA + rbsC + rbsB (relation type not given)

## Genes
* nrtA (ZOBELLIA_1632): Nitrate-specific BPD transport protein, substrate-binding component [K15576]
* nrtB (ZOBELLIA_1631): Nitrate-specific BPD transport, permease component [K15577]
* nrtD (ZOBELLIA_1630): Nitrate-specific ABC transporter, ATPase component [K15578; EC 7.3.2.4]
* nrtC (ZOBELLIA_1629): Nitrate-specific ABC transporter, ATPase component [K15579]
* ZOBELLIA_2750: ABC transporter, ATPase component [K05776]
* ZOBELLIA_3741: Possible ABC importer, periplasmic component [K02067]
* ZOBELLIA_3881: ABC importer, periplasmic component [K02067]
* ZOBELLIA_3883: ABC importer, permease component [K02066]
* ZOBELLIA_880: ABC transporter, permease component [K02066]
* ZOBELLIA_3882: ABC importer, ATPase component [K02065]
* ZOBELLIA_881: ABC transporter, ATPase component [K02065]
* rbsB (ZOBELLIA_4260): Ribose ABC importer, periplasmic component [K10439]
* rbsC (ZOBELLIA_4262): Ribose ABC importer, permease component [K10440]
* rbsA (ZOBELLIA_4261): Ribose ABC importer, ATPase component [K10441; EC 7.5.2.7]
* ZOBELLIA_1664: Conserved hypothetical membrane protein [K09808]
* ZOBELLIA_2588: Conserved hypothetical membrane protein [K09808]
* lolC (ZOBELLIA_3490): Lipoprotein releasing system, permease component [K09808]
* lolD (ZOBELLIA_3491): Lipoprotein releasing system, ATPase component [K09810; EC 7.6.2.-]
* ZOBELLIA_4103: ABC transporter, ATPase component [K09810; EC 7.6.2.-]
* ZOBELLIA_4617: Conserved hypothetical membrane protein [K07091]
* ZOBELLIA_3021: Conserved hypothetical membrane protein [K11720]
* ZOBELLIA_2951: ABC transporter, ATPase component [K06861; EC 7.5.2.5]
* nosY (ZOBELLIA_2242): Copper ABC importer, permease component [K19341]
* nosF (ZOBELLIA_2241): Copper ABC transporter, ATPase component [K19340]
* ftsX (ZOBELLIA_1320): Cell division protein FtsX [K09811]
* ZOBELLIA_2733: ABC transporter, ATPase component [K09812]
* msbA (ZOBELLIA_86): Lipid A export ATP-binding/permease protein [K11085; EC 7.5.2.6]
* mdlA (ZOBELLIA_2842): Multidrug resistance-like, ATP-binding/permease protein [K18889]
* ZOBELLIA_2775: ABC-1 type exporter, ATP-binding/permease protein [K18890]
